MapMan bin: Cellular respiration > oxidative phosphorylation > NADH dehydrogenase complex > assembly > assembly factor (NDUFAF7)
Species: Oryza sativa Japonica Group
Database: MapMan bin assignment (MapMan store resource 541)
Identifier: 2.4.1.5.8
Parent bin: Cellular respiration > oxidative phosphorylation > NADH dehydrogenase complex > assembly

Genes assigned to this bin (1):
- LOC4324444 (uncharacterized LOC4324444)
